Organism: Paludibacter propionicigenes WB4. Proteins placed by automatic annotation (unreviewed entries).

Member: 6-carboxytetrahydropterin synthase (EC 4.1.2.50). Genes: Palpr_0542 (E4T1V7)
  7,8-dihydroneopterin 3'-triphosphate + H2O = 6-carboxy-5,6,7,8-tetrahydropterin + triphosphate + acetaldehyde + 2 H(+) [RHEA:27966]
Member: 7-carboxy-7-deazaguanine synthase (EC 4.3.99.3). Genes: queE (Palpr_0543, E4T1V8)
  6-carboxy-5,6,7,8-tetrahydropterin + H(+) = 7-carboxy-7-carbaguanine + NH4(+) [RHEA:27974]
Member: 7-cyano-7-deazaguanine synthase (EC 6.3.4.20). Genes: queC (Palpr_2821, E4T8A6)
  7-carboxy-7-carbaguanine + NH4(+) + 2 ATP = 7-cyano-7-carbaguanine + 2 AMP + 2 diphosphate + 2 H(+) [RHEA:27982]

Pathway: 7-cyano-7-deazaguanine biosynthesis (purine metabolism) in Paludibacter propionicigenes WB4.
